N-acetylneuraminate degradation in Labedella endophytica

Class: Amino-sugar metabolism. Proteins placed by automatic annotation (unreviewed entries).

Sub-pathway: D-fructose 6-phosphate from N-acetylneuraminate
Step 5 of 5: glucosamine-6-phosphate deaminase (EC 3.5.99.6). Genes: nagB (ELQ94_12605, A0A433JQJ2)
  alpha-D-glucosamine 6-phosphate + H2O = beta-D-fructose 6-phosphate + NH4(+) [RHEA:12172]
